Organism: Gossypium hirsutum
Source: MapMan bin assignment (PLAZA 5.0)

Genes assigned to this bin (2):
- Gohir.A07G173100
- Gohir.D07G181100

MapMan bin: Cell cycle organisation > organelle division > plastid division > peptidoglycan system > UDP-N-acetylmuramic acid formation > enzyme MurB
Identifier: 13.6.1.8.1.2
Parent bin: Cell cycle organisation > organelle division > plastid division > peptidoglycan system > UDP-N-acetylmuramic acid formation
